A KEGG organism pathway
Organism: Campylobacter gracilis (Prokaryotes > Bacteria > Campylobacterota > Campylobacter)
The steps and any description are KEGG's general ones. This genome's genes are matched to them by orthology.

Genes
- rplA (CGRAC_1603): large subunit ribosomal protein L1 [K02863]
- rplJ (CGRAC_1602): large subunit ribosomal protein L10 [K02864]
- rplK (CGRAC_1604): large subunit ribosomal protein L11 [K02867]
- rplM (CGRAC_0363): large subunit ribosomal protein L13 [K02871]
- rplN (CGRAC_0178): large subunit ribosomal protein L14 [K02874]
- rplO (CGRAC_0186): large subunit ribosomal protein L15 [K02876]
- rplP (CGRAC_0175): large subunit ribosomal protein L16 [K02878]
- rplQ (CGRAC_0264): large subunit ribosomal protein L17 [K02879]
- rplR (CGRAC_0184): large subunit ribosomal protein L18 [K02881]
- rplS (CGRAC_1712): large subunit ribosomal protein L19 [K02884]
- rplB (CGRAC_0171): large subunit ribosomal protein L2 [K02886]
- rplT (CGRAC_1910): large subunit ribosomal protein L20 [K02887]
- rplU (CGRAC_0370): large subunit ribosomal protein L21 [K02888]
- rplV (CGRAC_0173): large subunit ribosomal protein L22 [K02890]
- rplW (CGRAC_0170): large subunit ribosomal protein L23 [K02892]
- rplX (CGRAC_0179): large subunit ribosomal protein L24 [K02895]
- rplY (CGRAC_0427): large subunit ribosomal protein L25 [K02897]
- rpmA (CGRAC_0371): large subunit ribosomal protein L27 [K02899]
- rpmB (CGRAC_1688): large subunit ribosomal protein L28 [K02902]
- rpmC (CGRAC_0176): large subunit ribosomal protein L29 [K02904]
- rplC (CGRAC_0168): large subunit ribosomal protein L3 [K02906]
- rpmE (CGRAC_0336): large subunit ribosomal protein L31 [K02909]
- rpmF (CGRAC_1840): large subunit ribosomal protein L32 [K02911]
- rpmG (CGRAC_1608): large subunit ribosomal protein L33 [K02913]
- rpmH (CGRAC_1426): large subunit ribosomal protein L34 [K02914]
- rpmI (CGRAC_1911): large subunit ribosomal protein L35 [K02916]
- rpmJ (CGRAC_0269): large subunit ribosomal protein L36 [K02919]
- rplD (CGRAC_0169): large subunit ribosomal protein L4 [K02926]
- rplE (CGRAC_0180): large subunit ribosomal protein L5 [K02931]
- rplF (CGRAC_0183): large subunit ribosomal protein L6 [K02933]
- rplL (CGRAC_1601): large subunit ribosomal protein L7/L12 [K02935]
- rplI (CGRAC_1239): large subunit ribosomal protein L9 [K02939]
- rpsA (CGRAC_1698): small subunit ribosomal protein S1 [K02945]
- rpsJ (CGRAC_0167): small subunit ribosomal protein S10 [K02946]
- rpsK (CGRAC_0267): small subunit ribosomal protein S11 [K02948]
- rpsL (CGRAC_1597): small subunit ribosomal protein S12 [K02950]
- rpsM (CGRAC_0268): small subunit ribosomal protein S13 [K02952]
- rpsN (CGRAC_0181): small subunit ribosomal protein S14 [K02954]
- rpsO (CGRAC_0901): small subunit ribosomal protein S15 [K02956]
- rpsP (CGRAC_1716): small subunit ribosomal protein S16 [K02959]
- rpsQ (CGRAC_0177): small subunit ribosomal protein S17 [K02961]
- rpsR (CGRAC_1464): small subunit ribosomal protein S18 [K02963]
- rpsS (CGRAC_0172): small subunit ribosomal protein S19 [K02965]
- rpsB (CGRAC_0839): small subunit ribosomal protein S2 [K02967]
- rpsT (CGRAC_2181): small subunit ribosomal protein S20 [K02968]
- rpsU (CGRAC_0502): small subunit ribosomal protein S21 [K02970]
- rpsC (CGRAC_0174): small subunit ribosomal protein S3 [K02982]
- rpsD (CGRAC_0266): small subunit ribosomal protein S4 [K02986]
- rpsE (CGRAC_0185): small subunit ribosomal protein S5 [K02988]
- rpsF (CGRAC_1466): small subunit ribosomal protein S6 [K02990]
- rpsG (CGRAC_1596): small subunit ribosomal protein S7 [K02992]
- rpsH (CGRAC_0182): small subunit ribosomal protein S8 [K02994]
- rpsI (CGRAC_0364): small subunit ribosomal protein S9 [K02996]

Name of this pathway: Ribosome - Campylobacter gracilis
KEGG pathway cgra03010
Class: Genetic Information Processing > Translation
